Adenosylcobalamin biosynthesis in Goekera deserti

Class: Cofactor biosynthesis. Proteins placed by automatic annotation (unreviewed entries).

Sub-pathway: cob(II)yrinate a,c-diamide from precorrin-2 (aerobic route)
Step 9 of 10: hydrogenobyrinic acid a,c-diamide synthase (glutamine-hydrolyzing) (EC 6.3.5.9). Genes: cobB (G1H19_12915, A0A7K3WEP4)
  hydrogenobyrinate + 2 L-glutamine + 2 ATP + 2 H2O = hydrogenobyrinate a,c-diamide + 2 L-glutamate + 2 ADP + 2 phosphate + 2 H(+) [RHEA:12544]

Sub-pathway: cob(II)yrinate a,c-diamide from sirohydrochlorin (anaerobic route)
Step 6 of 10: cobalt-precorrin-5B (C(1))-methyltransferase (EC 2.1.1.195). Genes: cbiD (G1H19_12810, A0A7K3WH87)
  Co-precorrin-5B + S-adenosyl-L-methionine = Co-precorrin-6A + S-adenosyl-L-homocysteine [RHEA:26285]

Sub-pathway: adenosylcobalamin from cob(II)yrinate a,c-diamide
Step 2 of 7: corrinoid adenosyltransferase (EC 2.5.1.17). Genes: G1H19_00110 (A0A7K3W7I1)
  2 cob(II)alamin + reduced [electron-transfer flavoprotein] + 2 ATP = 2 adenosylcob(III)alamin + 2 triphosphate + oxidized [electron-transfer flavoprotein] + 3 H(+) [RHEA:28671]
  2 cob(II)yrinate a,c diamide + reduced [electron-transfer flavoprotein] + 2 ATP = 2 adenosylcob(III)yrinate a,c-diamide + 2 triphosphate + oxidized [electron-transfer flavoprotein] + 3 H(+) [RHEA:11528]
Step 5 of 7: adenosylcobinamide-phosphate guanylyltransferase (EC 2.7.7.62); adenosylcobinamide kinase (EC 2.7.1.156). Genes: cobU (G1H19_12695, A0A7K3WGK4)
  adenosylcob(III)inamide phosphate + GTP + H(+) = adenosylcob(III)inamide-GDP + diphosphate [RHEA:22712]
  adenosylcob(III)inamide + GTP = adenosylcob(III)inamide phosphate + GDP + H(+) [RHEA:15765]
  adenosylcob(III)inamide + ATP = adenosylcob(III)inamide phosphate + ADP + H(+) [RHEA:15769]
Step 7 of 7: adenosylcobinamide-GDP ribazoletransferase (EC 2.7.8.26). Genes: cobS (G1H19_12700, A0A7K3WED4)
  alpha-ribazole 5'-phosphate + adenosylcob(III)inamide-GDP = adenosylcob(III)alamin 5'-phosphate + GMP + H(+) [RHEA:23560]
  alpha-ribazole + adenosylcob(III)inamide-GDP = adenosylcob(III)alamin + GMP + H(+) [RHEA:16049]

Not placed at a step:
Other members. Genes: cobQ (G1H19_12850, A0A7K3WEG3), cobD (G1H19_12835, A0A7K3WEG5), cobM (G1H19_12815, A0A7K3WEM4), G1H19_12755 (A0A7K3WEP2), G1H19_12805 (A0A7K3WEQ2), cbiE (G1H19_12825, A0A7K3WEU6), G1H19_12760 (A0A7K3WH79), cbiM (G1H19_19785, A0A7K3WK19), cbiN (G1H19_19790, A0A7K3WKJ2)
